FMN biosynthesis in Phasianus colchicus

Class: Cofactor biosynthesis. Proteins placed by automatic annotation (unreviewed entries).

Sub-pathway: FMN from riboflavin (ATP route)
Step 1 of 1: riboflavin kinase (EC 2.7.1.26). Genes: RFK (A0A669Q5C8), ENSPCLG00000013580.1 (A0A669QEE4)
  riboflavin + ATP = FMN + ADP + H(+) [RHEA:14357]

Not placed at a step:
Other members. Genes: ENSPCLG00000013580.1 (A0A669Q7N1)
